FMN biosynthesis in Corynebacterium ureicelerivorans

Class: Cofactor biosynthesis. Proteins placed by automatic annotation (unreviewed entries).

Sub-pathway: FMN from riboflavin (ATP route)
Step 1 of 1: riboflavin kinase (EC 2.7.1.26); FAD synthase (EC 2.7.7.2). Genes: CUREI_07310 (A0A077HLD5)
  riboflavin + ATP = FMN + ADP + H(+) [RHEA:14357]
  FMN + ATP + H(+) = FAD + diphosphate [RHEA:17237]
